Pentose phosphate pathway in Elysia chlorotica

Class: Carbohydrate degradation. Proteins placed by automatic annotation (unreviewed entries).

Sub-pathway: D-ribose 5-phosphate from D-ribulose 5-phosphate (non-oxidative stage)
Step 1 of 1: ribose-5-phosphate isomerase (EC 5.3.1.6). Genes: EGW08_023455 (A0A3S0ZJB8), EGW08_000375 (A0A433UDG3)
  aldehydo-D-ribose 5-phosphate = D-ribulose 5-phosphate [RHEA:14657]

Sub-pathway: D-glyceraldehyde 3-phosphate and beta-D-fructose 6-phosphate from D-ribose 5-phosphate and D-xylulose 5-phosphate (non-oxidative stage)
Step 2 of 3: transaldolase (EC 2.2.1.2). Genes: EGW08_016110 (A0A3S1BAP7)
  D-sedoheptulose 7-phosphate + D-glyceraldehyde 3-phosphate = D-erythrose 4-phosphate + beta-D-fructose 6-phosphate [RHEA:17053]

Sub-pathway: D-ribulose 5-phosphate from D-glucose 6-phosphate (oxidative stage)
Step 1 of 3: glucose-6-phosphate dehydrogenase (NADP(+)) (EC 1.1.1.49); glucose-6-phosphate dehydrogenase [NAD(P)(+)] (EC 1.1.1.363). Genes: EGW08_015771 (A0A433T4I0)
  D-glucose 6-phosphate + NADP(+) = 6-phospho-D-glucono-1,5-lactone + NADPH + H(+) [RHEA:15841]
Step 2 of 3: 6-phosphogluconolactonase (EC 3.1.1.31). Genes: EGW08_010254 (A0A433TKE6), EGW08_005034 (A0A433U016)
  6-phospho-D-glucono-1,5-lactone + H2O = 6-phospho-D-gluconate + H(+) [RHEA:12556]

Not placed at a step:
Other members. Genes: EGW08_015928 (A0A3S0ZVK8)
